Organism: Oricola cellulosilytica. Proteins placed by automatic annotation (unreviewed entries).

Sub-pathway: L-kynurenine from L-tryptophan
Step 1 of 2: tryptophan 2,3-dioxygenase (EC 1.13.11.11). Genes: kynA (E0D97_16130, A0A4R0P4R0)
  L-tryptophan + O2 = N-formyl-L-kynurenine [RHEA:24536]

Pathway: L-tryptophan degradation via kynurenine pathway (amino-acid degradation) in Oricola cellulosilytica.
